1,2-propanediol degradation in Candidatus Pantoea floridensis

Class: Polyol metabolism. Proteins placed by automatic annotation (unreviewed entries).

Member: phosphate propanoyltransferase (EC 2.3.1.222). Genes: SAMN06273570_2855 (A0A286BWB6)
  propanoyl-CoA + phosphate = propanoyl phosphate + CoA [RHEA:28046]
